Organism: Thyridium curvatum. Proteins placed by automatic annotation (unreviewed entries).

Sub-pathway: glycerone phosphate from glycerol (oxidative route)
Step 2 of 2: glycerone kinase (EC 2.7.1.29); triokinase (EC 2.7.1.28). Genes: E0L32_001750 (A0A507AFA3), E0L32_001929 (A0A507APD5), E0L32_011988 (A0A507B477), E0L32_003225 (A0A507BB26), E0L32_011806 (A0A507BNE2)
  dihydroxyacetone + ATP = dihydroxyacetone phosphate + ADP + H(+) [RHEA:15773]
  D-glyceraldehyde + ATP = D-glyceraldehyde 3-phosphate + ADP + H(+) [RHEA:13941]

Pathway: glycerol fermentation (polyol metabolism) in Thyridium curvatum.
